mRNA Editing: A to I Conversion

Organism: Xenopus tropicalis
Source: Reactome R-XTR-75064; GO: adenosine to inosine editing (GO:0006382)

Inferred computationally, by protein orthology, from the curated human pathway; names of forms and residue numbers follow that pathway's proteins.

Part of: mRNA Editing
Sub-pathways:
- C6 deamination of adenosine
- Formation of editosomes by ADAR proteins

Evidence (PubMed): 8943218, 11406411, 12446660, 1747369, 12045112

Members (sub-pathways included) (1): adarb1